Predicted complex PALM3-PPP1R16A
Organism: Homo sapiens
Complex Portal accession: CPX-16210

Components:
PALM3 (Paralemmin-3, UniProt A6NDB9)
PPP1R16A (Protein phosphatase 1 regulatory subunit 16A, UniProt Q96I34)

hu.MAP: huMAP3_12435.1
Evidence: machine learning method evidence used in automatic assertion (ECO:0008004)